Pectin degradation in Corynespora cassiicola Philippines

Class: Glycan metabolism. Proteins placed by automatic annotation (unreviewed entries).

Sub-pathway: 2-dehydro-3-deoxy-D-gluconate from pectin
Step 1 of 5: pectinesterase (EC 3.1.1.11). Genes: BS50DRAFT_604944 (A0A2T2N4C9), BS50DRAFT_647558 (A0A2T2NEB4), BS50DRAFT_630853 (A0A2T2NZE9)
  [(1->4)-alpha-D-galacturonosyl methyl ester](n) + n H2O = [(1->4)-alpha-D-galacturonosyl](n) + n methanol + n H(+) [RHEA:22380]

Not placed at a step:
Other members. Genes: BS50DRAFT_371920 (A0A2T2NMP5), BS50DRAFT_486221 (A0A2T2NZD0)
